ZNF343: predicted functional interactions
Reactome functional interaction network. Organism: Homo sapiens.

ZNF343 has a predicted functional interaction (classifier score) with HIVEP3 (0.89), KLF3 (0.89), RUNX1T1 (0.91), SP5 (0.89), VEZF1 (0.89), YY2 (0.89), ZBTB11 (0.89), ZBTB3 (0.89), ZBTB40 (0.89), ZBTB41 (0.89), ZBTB42 (0.89), ZBTB47 (0.89), ZBTB7B (0.89), ZFP2 (0.89), ZKSCAN1 (0.94), ZKSCAN4 (0.89), ZNF100 (0.89), ZNF101 (0.89), ZNF107 (0.89), ZNF114 (0.89), ZNF141 (0.90), ZNF142 (0.89), ZNF165 (0.89), ZNF169 (0.89), ZNF18 (0.88), ZNF221 (0.89), ZNF222 (0.89), ZNF232 (0.89), ZNF254 (0.89), ZNF263 (0.90), ZNF273 (0.89), ZNF275 (0.89), ZNF287 (0.88), ZNF319 (0.96), ZNF32 (0.89), ZNF333 (0.89), ZNF347 (0.89), ZNF358 (0.89), ZNF383 (0.88), ZNF394 (0.90), ZNF397 (0.90), ZNF398 (0.90), ZNF408 (0.92), ZNF419 (0.89), ZNF430 (0.89), ZNF433 (0.89), ZNF44 (0.89), ZNF441 (0.89), ZNF442 (0.89), ZNF443 (0.89), ZNF449 (0.89), ZNF460 (0.91), ZNF479 (0.89), ZNF48 (0.89), ZNF486 (0.91), ZNF490 (0.89), ZNF492 (0.89), ZNF502 (0.89), ZNF506 (0.89), ZNF517 (0.89), ZNF519 (0.89), ZNF554 (0.89), ZNF556 (0.89), ZNF557 (0.89), ZNF558 (0.91), ZNF562 (0.89), ZNF563 (0.89), ZNF567 (0.89), ZNF57 (0.89), ZNF575 (0.89), ZNF584 (0.89), ZNF596 (0.89), ZNF597 (0.89), ZNF607 (0.89), ZNF613 (0.89), ZNF625 (0.89), ZNF626 (0.91), ZNF627 (0.89), ZNF648 (0.96), ZNF652 (0.89), ZNF653 (0.89), ZNF660 (0.89), ZNF664 (0.95), ZNF669 (0.89), ZNF670 (0.89), ZNF676 (0.89), ZNF679 (0.89), ZNF680 (0.89), ZNF682 (0.89), ZNF687 (0.89), ZNF692 (0.89), ZNF697 (0.89), ZNF700 (0.89), ZNF707 (0.89), ZNF709 (0.89), ZNF713 (0.89), ZNF714 (0.89), ZNF716 (0.89), ZNF718 (0.89), ZNF721 (0.89), ZNF730 (0.89), ZNF732 (0.89), ZNF736 (0.89), ZNF737 (0.89), ZNF75A (0.89), ZNF766 (0.89), ZNF777 (0.89), ZNF778 (0.89), ZNF785 (0.89), ZNF786 (0.89), ZNF791 (0.89), ZNF793 (0.89), ZNF799 (0.89), ZNF823 (0.89), ZNF829 (0.89), ZNF83 (0.89), ZNF835 (0.93), ZNF844 (0.89), ZNF875 (0.89), ZNF883 (0.89), ZNF90 (0.88), ZNF93 (0.88), ZNF98 (0.89), ZSCAN16 (0.89), ZSCAN20 (0.88), ZSCAN22 (0.89), ZSCAN29 (0.88), ZSCAN4 (0.88), ZSCAN9 (0.89).